Predicted complex BCL11B-TCF7
Organism: Homo sapiens
Complex Portal accession: CPX-16429

Components:
1. TCF7 (Transcription factor 7, UniProt P36402)
2. BCL11B (B-cell lymphoma/leukemia 11B, UniProt Q9C0K0)

hu.MAP: huMAP3_02255.1
Evidence: machine learning method evidence used in automatic assertion (ECO:0008004)